Clusters of the STRING functional association network
Organism: Thermococcus piezophilus

Mixed, incl. UspA, and Damaged DNA binding: ANF22200.1, ANF23578.1, ANF22201.1, radB, ANF22566.1, A7C91_RS04950, ANF22592.1, ANF22593.1, A7C91_RS06745, A7C91_RS09055
Mixed, incl. Damaged DNA binding, and ASCH domain: ANF22200.1, ANF23578.1, ANF22201.1, radB, A7C91_RS09055
Mixed, incl. UspA, and O-methyltransferase activity: ANF22566.1, A7C91_RS04950, ANF22592.1, ANF22593.1, A7C91_RS06745
Mixed, incl. Response to toxic substance, and Cellular transition metal ion homeostasis: ANF21946.1, ANF21947.1, ANF21948.1, ANF21949.1, ANF22094.1, A7C91_RS02460, ANF22174.1, bpsA, ANF22176.1, ANF22449.1, ANF22927.1, ANF23040.1, A7C91_RS08370, ANF23181.1, ANF23182.1, ANF23183.1, ANF23184.1, ANF23233.1, ANF23234.1, ANF23235.1, ANF23236.1, ANF23237.1, ANF23238.1, ANF23239.1, ANF23240.1, ANF23241.1, ANF23242.1, ANF23243.1, ANF23471.1, ANF23507.1, ANF23520.1, ANF23524.1, ANF23525.1, ANF23526.1, ANF23527.1, A7C91_RS10480, ANF23535.1, ANF23536.1, ANF23537.1, A7C91_RS10515, ANF23637.1, ANF23539.1, ANF23540.1, ANF23541.1, ANF23542.1, ANF23543.1, ANF23544.1, ANF23545.1
Mixed, incl. Detoxification, and Cellular transition metal ion homeostasis: ANF22094.1, ANF23040.1, A7C91_RS08370, ANF23181.1, ANF23182.1, ANF23183.1, ANF23184.1, ANF23471.1, ANF23507.1, ANF23520.1, ANF23527.1, A7C91_RS10480, ANF23535.1, ANF23536.1, ANF23537.1, A7C91_RS10515, ANF23637.1, ANF23539.1, ANF23540.1, ANF23541.1, ANF23542.1, ANF23543.1, ANF23544.1, ANF23545.1
Detoxification, and Cellular transition metal ion homeostasis: ANF22094.1, ANF23040.1, ANF23184.1, ANF23471.1, ANF23507.1, ANF23520.1, ANF23527.1, A7C91_RS10480, ANF23535.1, ANF23536.1, ANF23537.1, A7C91_RS10515, ANF23637.1, ANF23539.1, ANF23543.1, ANF23544.1, ANF23545.1
Detoxification, and Rubredoxin-like domain: ANF22094.1, ANF23040.1, ANF23184.1, ANF23471.1, ANF23507.1, ANF23520.1, ANF23527.1, ANF23536.1, A7C91_RS10515, ANF23637.1, ANF23539.1
Mixed, incl. Rubredoxin-like domain, and Maintenance of location: ANF22094.1, ANF23527.1, ANF23536.1, A7C91_RS10515, ANF23637.1, ANF23539.1
Thioredoxin-like superfamily: ANF23040.1, ANF23184.1, ANF23471.1, ANF23507.1, ANF23520.1
Mixed, incl. Iron-sulfur cluster assembly, and FeS cluster assembly SUF system, ATPase SufC: ANF21946.1, ANF21947.1, ANF21948.1, ANF21949.1, A7C91_RS02460, ANF22174.1, bpsA, ANF22176.1, ANF22449.1, ANF22927.1, ANF23233.1, ANF23234.1, ANF23235.1, ANF23236.1, ANF23237.1, ANF23238.1, ANF23239.1, ANF23240.1, ANF23241.1, ANF23242.1, ANF23243.1, ANF23524.1, ANF23525.1, ANF23526.1
Mostly uncharacterized, incl. Lon protease, and JAB domain, prokaryotic: ANF21946.1, ANF21947.1, ANF21948.1, ANF21949.1, ANF23233.1, ANF23234.1, ANF23235.1, ANF23236.1, ANF23237.1, ANF23238.1, ANF23239.1, ANF23240.1, ANF23243.1
Mixed, incl. JAB domain, prokaryotic, and Isoleucine metabolic process: ANF23235.1, ANF23236.1, ANF23237.1, ANF23238.1, ANF23239.1
Mixed, incl. Lon protease, and AAA ATPase, CDC48 family: ANF21946.1, ANF21947.1, ANF21948.1, ANF21949.1, ANF23240.1
SUF system FeS cluster assembly, SufBD, and FeS cluster assembly SUF system, ATPase SufC: ANF22449.1, ANF22927.1, ANF23241.1, ANF23242.1, ANF23524.1, ANF23525.1, ANF23526.1
Mixed, incl. Glycerophospholipid metabolism, and Alpha/Beta hydrolase fold: A7C91_RS03780, ANF22388.1, ANF22389.1, ANF22392.1, ANF22393.1, ANF22394.1, ANF22395.1, ANF22396.1, ANF22497.1, ANF22498.1, ANF22499.1, ANF22500.1, ANF22501.1, ANF23007.1, ANF23008.1, ANF23606.1, ANF23010.1, ANF23011.1, ANF23012.1, ANF23013.1, ANF23014.1, A7C91_RS08420, ANF23190.1, ANF23191.1
Mixed, incl. Glycerophospholipid metabolism, and Alpha/Beta hydrolase fold: ANF22497.1, ANF22498.1, ANF22499.1, ANF22500.1, ANF22501.1, ANF23007.1, ANF23008.1, ANF23606.1, ANF23010.1, ANF23011.1, ANF23012.1, ANF23013.1, ANF23014.1
Glycerophosphodiester phosphodiesterase domain, and Sugar (and other) transporter: ANF23010.1, ANF23011.1, ANF23012.1, ANF23013.1, ANF23014.1
Mixed, incl. Tripartite tricarboxylate transporter TctA family, and Peptidase S9, prolyl oligopeptidase, catalytic domain: ANF22497.1, ANF22498.1, ANF22499.1, ANF22500.1, ANF22501.1
Mixed, incl. Helix_turn_helix, Arsenical Resistance Operon Repressor, and Glycoside hydrolase superfamily: A7C91_RS03780, ANF22388.1, ANF22389.1, ANF22392.1, ANF22393.1, ANF22394.1, ANF22395.1, ANF22396.1, A7C91_RS08420, ANF23190.1, ANF23191.1
Mixed, incl. Glycoside hydrolase superfamily, and Histone-fold: ANF22392.1, ANF22393.1, ANF22394.1, ANF22395.1, ANF22396.1
Mixed, incl. External encapsulating structure organization, and Nucleotide-diphospho-sugar transferases: ANF22131.1, ANF22132.1, ANF22133.1, ANF22134.1, ANF22135.1, ANF22136.1, ANF22183.1, ANF22184.1, ANF22185.1, ANF22236.1, ANF22237.1, ANF22239.1, ANF22240.1, A7C91_RS02895, A7C91_RS03560, ANF22355.1, A7C91_RS03575, ANF22357.1, ANF22358.1, ANF23585.1, ANF22359.1, ANF22360.1, ANF22361.1, ANF22362.1, ANF22363.1, glmM, ANF22623.1, ANF22625.1, ANF22626.1, ANF22627.1, ANF22628.1, ANF22629.1, ANF22630.1, ANF22631.1, ANF22632.1, ANF22757.1, A7C91_RS06625, A7C91_RS07805, ANF23080.1, ANF23081.1, ANF23125.1, ANF23126.1, ANF23127.1, ANF23128.1, ANF23129.1, ANF23130.1, ANF23131.1, thiL, ANF23133.1, ANF23210.1, ANF23211.1, ANF23212.1, A7C91_RS09375, ANF23414.1, ANF23415.1, ANF23416.1
Mixed, incl. External encapsulating structure organization, and Nucleotide-diphospho-sugar transferases: ANF22131.1, ANF22132.1, ANF22133.1, ANF22134.1, ANF22135.1, ANF22136.1, ANF22183.1, ANF22184.1, ANF22185.1, ANF22236.1, ANF22237.1, ANF22239.1, ANF22240.1, A7C91_RS02895, A7C91_RS03560, ANF22355.1, A7C91_RS03575, ANF22357.1, ANF22358.1, ANF23585.1, ANF22359.1, ANF22360.1, ANF22361.1, ANF22362.1, ANF22363.1, glmM, ANF22623.1, ANF22625.1, ANF22626.1, ANF22627.1, ANF22628.1, ANF22629.1, ANF22630.1, ANF22631.1, ANF22632.1, ANF22757.1, A7C91_RS06625, ANF23080.1, ANF23125.1, ANF23126.1, ANF23127.1, ANF23128.1, ANF23129.1, ANF23130.1, ANF23131.1, thiL, ANF23133.1, ANF23210.1, ANF23211.1, ANF23212.1, A7C91_RS09375
Mixed, incl. External encapsulating structure organization, and Polyketide sugar unit biosynthesis: ANF22131.1, ANF22132.1, ANF22133.1, ANF22134.1, ANF22135.1, ANF22136.1, ANF22183.1, ANF22184.1, ANF22185.1, ANF22236.1, ANF22237.1, ANF22239.1, ANF22240.1, A7C91_RS02895, A7C91_RS03560, ANF22355.1, A7C91_RS03575, ANF22357.1, ANF22358.1, ANF23585.1, ANF22359.1, ANF22360.1, ANF22361.1, ANF22362.1, ANF22363.1, glmM, ANF22623.1, ANF22625.1, ANF22626.1, ANF22627.1, ANF22628.1, ANF22629.1, ANF22630.1, ANF22631.1, ANF22632.1, ANF23080.1, ANF23210.1, ANF23211.1, ANF23212.1
Mixed, incl. Polyketide sugar unit biosynthesis, and Amino sugar and nucleotide sugar metabolism: ANF22183.1, ANF22184.1, ANF22185.1, ANF22236.1, ANF22237.1, ANF22239.1, ANF22240.1, A7C91_RS02895, A7C91_RS03575, ANF22357.1, ANF22358.1, ANF23585.1, ANF22359.1, ANF22360.1, ANF22361.1, ANF22362.1, ANF22363.1, glmM, ANF22623.1, ANF22625.1, ANF22626.1, ANF22627.1, ANF22628.1, ANF22629.1, ANF22630.1, ANF22631.1, ANF22632.1, ANF23080.1, ANF23210.1, ANF23211.1, ANF23212.1
Mixed, incl. Polyketide sugar unit biosynthesis, and Amino sugar and nucleotide sugar metabolism: ANF22236.1, ANF22237.1, ANF22239.1, ANF22240.1, A7C91_RS02895, A7C91_RS03575, ANF22357.1, ANF22358.1, ANF23585.1, ANF22359.1, ANF22360.1, ANF22361.1, ANF22362.1, ANF22363.1, glmM, ANF22623.1, ANF23080.1, ANF23210.1, ANF23211.1, ANF23212.1
Mixed, incl. Amino sugar and nucleotide sugar metabolism, and UDP binding domain: A7C91_RS03575, ANF22357.1, ANF22358.1, ANF23585.1, ANF22359.1, ANF22360.1, ANF22361.1, ANF22362.1, ANF23210.1, ANF23211.1, ANF23212.1
Mixed, incl. Polysaccharide metabolic process, and NADPH regeneration: ANF22358.1, ANF23585.1, ANF22359.1, ANF22360.1, ANF22361.1, ANF22362.1
Polyketide sugar unit biosynthesis: ANF22236.1, ANF22237.1, ANF22239.1, ANF22240.1, ANF22623.1
Glycosyl transferases group 1, and Glycosyl transferase family 2: ANF22625.1, ANF22628.1, ANF22629.1, ANF22631.1, ANF22632.1
Mixed, incl. Carotenoid metabolic process, and Alditol phosphate metabolic process: ANF22132.1, ANF22133.1, ANF22134.1, ANF22135.1, ANF22136.1
Mixed, incl. AMMECR1 domain, and External encapsulating structure organization: ANF22757.1, A7C91_RS06625, ANF23125.1, ANF23126.1, ANF23127.1, ANF23128.1, ANF23129.1, ANF23130.1, ANF23131.1, thiL, ANF23133.1, A7C91_RS09375
Mixed, incl. Response to antibiotic, and Glycoside hydrolase/deacetylase, beta/alpha-barrel: ANF23127.1, ANF23129.1, ANF23130.1, ANF23131.1, thiL
Mixed, incl. PAP2 superfamily, and EF-G domain III/V-like: A7C91_RS07805, ANF23081.1, ANF23414.1, ANF23415.1, ANF23416.1
Mannosylation, and Oligosaccharyl transferase activity: ANF22253.1, ANF22254.1, ANF22255.1, ANF22256.1, ANF22257.1
Mixed, incl. Ribosomal protein L18e/L15P, and Ribosomal small subunit assembly: rps19e, rpl31e, rpl18, rpl18e, rpl12
Mixed, incl. Thiamine metabolism, and Zn-dependent metallo-hydrolase RNA specificity domain: ANF21806.1, ANF22905.1, ANF22907.1, ANF22908.1, ANF23618.1, ANF23264.1, htpX, ANF23266.1, A7C91_RS09165, ANF23319.1, ANF23320.1, ANF23321.1, ANF23322.1, ANF23323.1
Mixed, incl. Major facilitator superfamily domain, and Helix_turn_helix, Arsenical Resistance Operon Repressor: ANF23319.1, ANF23320.1, ANF23321.1, ANF23322.1, ANF23323.1
Zn-dependent metallo-hydrolase RNA specificity domain, and Thiamine metabolism: ANF21806.1, ANF22905.1, ANF22907.1, ANF22908.1, ANF23264.1
Mixed, incl. Porphyrin and chlorophyll metabolism, and Transition metal ion transport: ANF21843.1, ANF21844.1, ANF21845.1, ANF21914.1, ANF22157.1, A7C91_RS02735, ANF22217.1, A7C91_RS03490, ANF22348.1, ANF22447.1, ANF22527.1, ANF22639.1, ANF22640.1, ANF22641.1, ANF22642.1, ANF22643.1, ANF22749.1, A7C91_RS06720, ANF22898.1, ANF22899.1, ANF22958.1, ANF22959.1, ANF22960.1, ANF22971.1, ANF22972.1, ANF22973.1, ANF22974.1, ANF22975.1, ANF22980.1, ANF22981.1, ANF22982.1, ANF23086.1, A7C91_RS08780, ANF23296.1, ANF23324.1, A7C91_RS09300, ANF23344.1, ANF23345.1, ANF23346.1, ANF23347.1, cobD, cobZ, cobS, ANF23380.1, ANF23381.1, ANF23382.1, ANF23625.1, cobQ, ANF23384.1, ANF23385.1, ANF23457.1, ANF23458.1
Mixed, incl. Porphyrin and chlorophyll metabolism, and ABC transporter, BtuC-like: ANF21914.1, ANF22157.1, A7C91_RS02735, ANF22217.1, A7C91_RS03490, ANF22348.1, ANF22527.1, ANF22639.1, ANF22640.1, ANF22641.1, ANF22642.1, ANF22643.1, ANF22749.1, ANF22958.1, ANF22959.1, ANF22960.1, A7C91_RS08780, ANF23296.1, ANF23324.1, A7C91_RS09300, ANF23344.1, ANF23345.1, ANF23346.1, ANF23347.1, cobD, cobZ, cobS, ANF23380.1, ANF23381.1, ANF23382.1, ANF23625.1, cobQ, ANF23384.1, ANF23385.1, ANF23457.1, ANF23458.1
